Pathway: Glyoxylate and dicarboxylate metabolism - Chlamydia muridarum Nigg
KEGG pathway cmu00630
Organism: Chlamydia muridarum Nigg (Prokaryotes > Bacteria > Chlamydiota > Chlamydia)
Projected from a reference pathway through KEGG orthologs, so not all of it need apply to this organism.
Class: Metabolism > Carbohydrate metabolism

## Reactions
Glycine => L-Serine. 5,10-Methylenetetrahydrofolate + Glycine + H2O <=> Tetrahydrofolate + L-Serine (R00945, EC 2.1.2.1). Catalysed by glycine hydroxymethyltransferase: glyA (TC_0716).
Glycine => Ammonia. Glycine + Tetrahydrofolate + NAD+ <=> 5,10-Methylenetetrahydrofolate + Ammonia + CO2 + NADH + H+ (R01221, EC 1.4.1.27). Catalysed by dihydrolipoyl dehydrogenase: TC_0846; glycine cleavage system H protein: gcvH (TC_0554).
(S)-Malate <=> Oxaloacetate. (S)-Malate + NAD+ <=> Oxaloacetate + NADH + H+ (R00342, EC 1.1.1.37). Catalysed by malate dehydrogenase: mdh (TC_0655).
